MapMan bin: Protein modification > lipidation > glycophosphatidylinositol (GPI) anchor addition > GPI transamidase complex
Species: Carpinus fangiana
Database: MapMan bin assignment (PLAZA 5.0)
Identifier: 18.3.4.2
Parent bin: Protein modification > lipidation > glycophosphatidylinositol (GPI) anchor addition
Child terms with annotated genes: Protein modification > lipidation > glycophosphatidylinositol (GPI) anchor addition > GPI transamidase complex > component PIG-K (2); Protein modification > lipidation > glycophosphatidylinositol (GPI) anchor addition > GPI transamidase complex > component PIG-S (2); Protein modification > lipidation > glycophosphatidylinositol (GPI) anchor addition > GPI transamidase complex > component PIG-T (2)

Protein modification > lipidation > glycophosphatidylinositol (GPI) anchor addition > GPI transamidase complex > component PIG-K (2):
Cfa006386, Cfa024521

Protein modification > lipidation > glycophosphatidylinositol (GPI) anchor addition > GPI transamidase complex > component PIG-S (2):
- Cfa002842
- Cfa026900

Protein modification > lipidation > glycophosphatidylinositol (GPI) anchor addition > GPI transamidase complex > component PIG-T (2):
Cfa002585 Cfa025345
